D-alanine biosynthesis in Herbaspirillum aquaticum

Class: Amino-acid biosynthesis. Proteins placed by automatic annotation (unreviewed entries).

Sub-pathway: D-alanine from L-alanine
Step 1 of 1: alanine racemase (EC 5.1.1.1). Genes: alr (CEJ45_03535, A0A225SZ03)
  L-alanine = D-alanine [RHEA:20249]
